# Glycerol Metabolism V (Glycerophosphoserine) (SMP0526049)

Organism: Bacteroides fluxus YIT 12057
Category: Metabolite Pathway / Metabolic
Propagated by homology from SMP0000935

## Summary
Glycerol metabolism starts with glycerol is introduced into the cytoplasm through a glycerol channel GlpF Glycerol is then phosphorylated through an ATP mediated glycerol kinase resulting in a Glycerol 3-phosphate. This compound can also be obtained through glycerophosphoserine reacting with water through a glycerophosphoryl diester phosphodiesterase producing a benzyl alcohol, a hydrogen ion and a glycerol 3-phosphate or the campound can be introduced into the cytoplasm through a glycerol-3-phosphate:phosphate antiporter. Glycerol 3-phosphate is then metabolized into a dihydroxyacetone phosphate in both aerobic or anaerobic conditions. In anaerobic conditions the metabolism is done through the reaction of glycerol 3-phosphate with a menaquinone mediated by a glycerol-3-phosphate dehydrogenase protein complex. In aerobic conditions, the metabolism is done through the reaction of glycerol 3-phosphate with ubiquinone mediated by a glycerol-3-phosphate dehydrogenase [NAD(P]+]. Dihydroxyacetone phosphate is then introduced into the fructose metabolism by turning a dihydroxyacetone into an isomer through a triosephosphate isomerase resulting in a D-glyceraldehyde 3-phosphate which in turn reacts with a phosphate through a NAD dependent Glyceraldehyde 3-phosphate dehydrogenase resulting in a glyceric acid 1,3-biphosphate. This compound is desphosphorylated by a phosphoglycerate kinase resulting in a 3-phosphoglyceric acid.This compound in turn can either react with a 2,3-bisphosphoglycerate-independent phosphoglycerate mutase or a 2,3-bisphosphoglycerate-independent phosphoglycerate mutase resulting in a 2-phospho-D-glyceric acid. This compound interacts with an enolase resulting in a phosphoenolpyruvic acid and water. Phosphoenolpyruvic acid can react either through a AMP driven phosphoenoylpyruvate synthase or a ADP driven pyruvate kinase protein complex resulting in a pyruvic acid. Pyruvic acid reacts with CoA through a NAD driven pyruvate dehydrogenase complex resulting in a carbon dioxide and a Acetyl-CoA which gets incorporated into the TCA cycle pathway.

## Reactions among these elements
1. Dihydroxyacetone phosphate <=> D-Glyceraldehyde 3-phosphate; enzyme: Triosephosphate isomerase, triosephosphate isomerase
2. D-Glyceraldehyde 3-phosphate + NAD => Glyceric acid 1,3-biphosphate + Phosphate + NADH; enzyme: Glyceraldehyde-3-phosphate dehydrogenase
3. Glyceric acid 1,3-biphosphate + Adenosine diphosphate => Adenosine triphosphate + 3-Phosphoglyceric acid; enzyme: phosphoglycerate kinase
4. 3-Phosphoglyceric acid => 2-Phospho-D-glyceric acid; enzyme: 2,3-bisphosphoglycerate-independent phosphoglycerate mutase
5. Dihydroxyacetone phosphate + NADH + Hydrogen Ion <=> Glycerol 3-phosphate + NAD; enzyme: Glycerol-3-phosphate dehydrogenase
6. Phosphoenolpyruvic acid + Adenosine diphosphate + Hydrogen Ion => Adenosine triphosphate + Pyruvic acid; enzyme: pyruvate kinase, Pyruvate kinase
7. β-D-Glucose 6-phosphate <=> Fructose 6-phosphate; enzyme: Glucose-6-phosphate isomerase
8. Fructose 6-phosphate + Adenosine triphosphate => Fructose 1,6-bisphosphate + Hydrogen Ion + Adenosine diphosphate; enzyme: ATP-dependent 6-phosphofructokinase

## Compounds and other labels in the diagram
2-Phospho-D-glyceric acid; 3-Phosphoglyceric acid; Acetyl-CoA; Benzyl alcohol; Calcium; Carbohydrate; D-Glyceraldehyde 3-phosphate; Dihydroxyacetone phosphate; FAD; Fructose 1,6-bisphosphate; Fructose 6-phosphate; Glyceric acid 1,3-biphosphate; Glycerol; Glycerol 3-phosphate;  glycerophosphoserine; Magnesium; Menaquinol 8; menaquinone-8; NAD; NADH; Phosphate; Phosphoenolpyruvic acid; Protein; Pyruvic acid; Ubiquinol-1; Ubiquinone-1; β-D-Glucose 6-phosphate